homocysteine and cysteine interconversion

Organism: Zea mays Tzi8
Source: MaizeGDB_E2P2_Tzi8 E2P2 pathway table (computationally predicted pathway/genome database)

Reaction steps:
1. L-homocysteine + L-serine <=> H2O + L-cystathionine (EC 4.2.1.22; CYSTATHIONINE-BETA-SYNTHASE-RXN)
   enzyme: cystathionine beta-synthase, encoded by Zm00042ab009310
   follows step 4
2. L-cystathionine + H2O => L-cysteine + 2-oxobutanoate + ammonium (EC 4.4.1.1; RXN-15130)
   enzyme: cystathionine gamma-lyase, encoded by Zm00042ab132910, Zm00042ab347460, Zm00042ab347470
3. O-succinyl-L-homoserine + L-cysteine <=> L-cystathionine + succinate + H+ (EC 2.5.1.48; O-SUCCHOMOSERLYASE-RXN)
   enzyme: cystathionine gamma-synthase, encoded by Zm00042ab018640, Zm00042ab049990, Zm00042ab050000, Zm00042ab050010, Zm00042ab325090, Zm00042ab409740
   follows step 1
4. L-cystathionine + H2O => L-homocysteine + pyruvate + ammonium (EC 4.4.1.13; CYSTATHIONINE-BETA-LYASE-RXN)
   no enzyme is linked to this step in the database
   follows step 1

Genes (10): Zm00042ab009310, Zm00042ab132910, Zm00042ab347460, Zm00042ab347470, Zm00042ab018640, Zm00042ab049990, Zm00042ab050000, Zm00042ab050010, Zm00042ab325090, Zm00042ab409740

Identifier: PWY-801
Synonyms: transsulfuration pathway
Pathway class: Metabolite Interconversion
Linked pathways: L-homocysteine -> L-homocysteine biosynthesis
Evidence in the reference record: computational

Summary (from the reference record of this pathway):
Transsulfuration pathways consist of reactions that allow the interconversion of L-homocysteine and L-cysteine via the intermediary formation of L-cystathionine. In enteric bacteria transsulfuration only occurs from L-cysteine to L-homocysteine. In mammalian cells it only occurs in the opposite direction, from L-homocysteine to L-cysteine. In Saccharomyces cerevisiae, plants, and some archaebacteria both transsulfuration routes exist, catalyzed by two different sets of enzymes [PMID 9409150].
